Methionine biosynthesis in Archaeoglobus fulgidus DSM 4304

Genome GCF_000008665.1 (Euryarchaeota); 3 of 10 orthologous groups present.

- ThrA, Homoserine dehydrogenase (COG0460; EC 1.1.1.3): AF_RS04735 (WP_010878435.1, 326 aa)
  (1) L-homoserine + NAD(+) = L-aspartate 4-semialdehyde + NADH + H(+). (2) L-homoserine + NADP(+) = L-aspartate 4-semialdehyde + NADPH + H(+)
- MetE, Methionine synthase II (cobalamin-independent) (COG0620; EC 2.1.1.14): AF_RS10630 (WP_010879603.1, 311 aa)
  5-methyltetrahydropteroyltri-L-glutamate + L-homocysteine = tetrahydropteroyltri-L-glutamate + L-methionine
- MetK2, Archaeal S-adenosylmethionine synthetase (COG1812; EC 2.5.1.6): AF_RS00240 (WP_010877564.1, 399 aa)
  L-methionine + ATP + H2O = S-adenosyl-L-methionine + phosphate + diphosphate
Not found in this genome: MetA (COG1897), MetC (COG0626), MET2 (COG2021), MET17 (COG2873), MetH1 (COG0646), MetH2 (COG1410), MetK (COG0192)
